Ribosome - Zobellia laminariae
KEGG pathway zla03010
Organism: Zobellia laminariae (Prokaryotes > Bacteria > Bacteroidota > Zobellia)
The steps and any description are KEGG's general ones. This genome's genes are matched to them by orthology.
Only part of this genome's gene assignments is listed here.
Class: Genetic Information Processing > Translation

Genes
* rplA (Q5W13_03025): large subunit ribosomal protein L1 [K02863]
* rplJ (Q5W13_03020): large subunit ribosomal protein L10 [K02864]
* rplK (Q5W13_03030): large subunit ribosomal protein L11 [K02867]
* rplN (Q5W13_12470): large subunit ribosomal protein L14 [K02874]
* rplO (Q5W13_12515): large subunit ribosomal protein L15 [K02876]
* rplR (Q5W13_12500): large subunit ribosomal protein L18 [K02881]
* rplT (Q5W13_15275): large subunit ribosomal protein L20 [K02887]
* rplU (Q5W13_10400): large subunit ribosomal protein L21 [K02888]
* rplV (Q5W13_12445): large subunit ribosomal protein L22 [K02890]
* rplW (Q5W13_12430): large subunit ribosomal protein L23 [K02892]
* rplX (Q5W13_12475): large subunit ribosomal protein L24 [K02895]
* Q5W13_06455: 50S ribosomal protein L25/general stress protein Ctc [K02897]
* rpmA (Q5W13_10405): large subunit ribosomal protein L27 [K02899]
* rpmB (Q5W13_02690): large subunit ribosomal protein L28 [K02902]
* rpmC (Q5W13_12460): large subunit ribosomal protein L29 [K02904]
* rpmD (Q5W13_12510): large subunit ribosomal protein L30 [K02907]
* rpmF (Q5W13_07915): large subunit ribosomal protein L32 [K02911]
* rpmG (Q5W13_02685): large subunit ribosomal protein L33 [K02913]
* rpmH (Q5W13_16850): large subunit ribosomal protein L34 [K02914]
* rpmI (Q5W13_15280): large subunit ribosomal protein L35 [K02916]
* ykgO (Q5W13_12530): large subunit ribosomal protein L36 [K02919]
* rplD (Q5W13_12425): large subunit ribosomal protein L4 [K02926]
* rplE (Q5W13_12480): large subunit ribosomal protein L5 [K02931]
* rplL (Q5W13_03015): large subunit ribosomal protein L7/L12 [K02935]
* rplI (Q5W13_17120): large subunit ribosomal protein L9 [K02939]
* rpsA (Q5W13_02235): small subunit ribosomal protein S1 [K02945]
* rpsK (Q5W13_12540): small subunit ribosomal protein S11 [K02948]
* rpsM (Q5W13_12535): small subunit ribosomal protein S13 [K02952]
* rpsO (Q5W13_03685): small subunit ribosomal protein S15 [K02956]
* rpsQ (Q5W13_12465): small subunit ribosomal protein S17 [K02961]
* rpsR (Q5W13_17115): small subunit ribosomal protein S18 [K02963]
* rpsS (Q5W13_12440): small subunit ribosomal protein S19 [K02965]
* rpsB (Q5W13_11655): small subunit ribosomal protein S2 [K02967]
* rpsU (Q5W13_03085): small subunit ribosomal protein S21 [K02970]
* rpsC (Q5W13_12450): small subunit ribosomal protein S3 [K02982]
* rpsE (Q5W13_12505): small subunit ribosomal protein S5 [K02988]
* rpsF (Q5W13_17110): small subunit ribosomal protein S6 [K02990]
* rpsG (Q5W13_12405): small subunit ribosomal protein S7 [K02992]
* rpsI (Q5W13_11660): small subunit ribosomal protein S9 [K02996]
